A KEGG organism pathway
Organism: Dactylosporangium roseum (Prokaryotes > Bacteria > Actinomycetota > Dactylosporangium)
The steps and any description are KEGG's general ones. This genome's genes are matched to them by orthology.
Only part of this genome's gene assignments is listed here.

Reaction sequence 1 (genes listed for only part of it):
1. beta-D-Glucose 6-phosphate => D-Glucono-1,5-lactone 6-phosphate. Reaction R02736 or R10907.
2. D-Glucono-1,5-lactone 6-phosphate => 6-Phospho-D-gluconate. D-Glucono-1,5-lactone 6-phosphate + H2O <=> 6-Phospho-D-gluconate (R02035, EC 3.1.1.31). Catalysed by 6-phosphogluconolactonase: pgl (Drose_09530).
3. 6-Phospho-D-gluconate => D-Ribulose 5-phosphate. 6-Phospho-D-gluconate + NADP+ <=> D-Ribulose 5-phosphate + CO2 + NADPH + H+ (R01528, EC 1.1.1.44). Catalysed by 6-phosphogluconate dehydrogenase: gnd (Drose_00020), gndA (Drose_22690). Alternatively: 6-Phospho-D-gluconate + NAD+ <=> D-Ribulose 5-phosphate + CO2 + NADH + H+ (R10221, EC 1.1.1.343). Catalysed by 6-phosphogluconate dehydrogenase: gnd, gndA.
4. D-Ribulose 5-phosphate <=> D-Xylulose 5-phosphate (R01529, EC 5.1.3.1). Catalysed by ribulose-phosphate 3-epimerase: rpe (Drose_27630).
5. From the product of step 3: D-Ribulose 5-phosphate <=> D-Ribose 5-phosphate. Reaction R01056.
6. D-Ribose 5-phosphate + D-Xylulose 5-phosphate <=> Sedoheptulose 7-phosphate + D-Glyceraldehyde 3-phosphate. Reaction R01641.
7. Sedoheptulose 7-phosphate + D-Glyceraldehyde 3-phosphate <=> D-Erythrose 4-phosphate + D-Fructose 6-phosphate (R08575, EC 2.2.1.2). Catalysed by transaldolase: tal (Drose_09550).
8. D-Erythrose 4-phosphate + D-Xylulose 5-phosphate <=> D-Fructose 6-phosphate + D-Glyceraldehyde 3-phosphate. Reaction R01067.
9. D-Fructose 6-phosphate <=> alpha-D-Glucose 6-phosphate. alpha-D-Glucose 6-phosphate <=> D-Fructose 6-phosphate (R13199, EC 5.3.1.9). Catalysed by glucose-6-phosphate isomerase: pgi (Drose_20945).
10. alpha-D-Glucose 6-phosphate <=> beta-D-Glucose 6-phosphate (R02739, EC 5.3.1.9). Catalysed by glucose-6-phosphate isomerase: pgi.

Reaction sequence 2 (genes listed for only part of it):
1. D-Ribulose 5-phosphate + Formaldehyde <=> D-arabino-Hex-3-ulose 6-phosphate. Reaction R05338.
2. D-arabino-Hex-3-ulose 6-phosphate <=> D-Fructose 6-phosphate. Reaction R05339.
3. D-Fructose 6-phosphate => D-Fructose 1,6-bisphosphate. ATP + D-Fructose 6-phosphate <=> ADP + D-Fructose 1,6-bisphosphate (R00756, EC 2.7.1.11). Catalysed by ATP-dependent phosphofructokinase / diphosphate-dependent phosphofructokinase: Drose_29725.
4. D-Fructose 1,6-bisphosphate <=> D-Glyceraldehyde 3-phosphate. D-Fructose 1,6-bisphosphate <=> Glycerone phosphate + D-Glyceraldehyde 3-phosphate (R01068, EC 4.1.2.13). Catalysed by fructose-bisphosphate aldolase, class I: Drose_31905; fructose-bisphosphate aldolase, class II: Drose_35255, fbaA (Drose_37945).

Further reactions:
  2-Dehydro-3-deoxy-6-phospho-D-gluconate <=> D-Glyceraldehyde 3-phosphate + Pyruvate (R05605, EC 4.1.2.14). Catalysed by 2-dehydro-3-deoxyphosphogluconate aldolase / (4S)-4-hydroxy-2-oxoglutarate aldolase: eda (Drose_23170).
  D-Xylulose 5-phosphate => D-Glyceraldehyde 3-phosphate. D-Xylulose 5-phosphate + Orthophosphate <=> Acetyl phosphate + D-Glyceraldehyde 3-phosphate + H2O (R01621, EC 4.1.2.9). Catalysed by xylulose-5-phosphate/fructose-6-phosphate phosphoketolase: Drose_21375, Drose_23340.
  D-Fructose 6-phosphate <=> D-Fructose 1,6-bisphosphate. Diphosphate + D-Fructose 6-phosphate <=> Orthophosphate + D-Fructose 1,6-bisphosphate (R00764, EC 2.7.1.90). Catalysed by ATP-dependent phosphofructokinase / diphosphate-dependent phosphofructokinase: Drose_29725.
  D-Fructose 1,6-bisphosphate => D-Fructose 6-phosphate. D-Fructose 1,6-bisphosphate + H2O <=> D-Fructose 6-phosphate + Orthophosphate (R00762, EC 3.1.3.11). Catalysed by fructose-1,6-bisphosphatase II: glpX (Drose_04795).
  alpha-D-Glucose 6-phosphate <=> beta-D-Fructose 6-phosphate (R02740, EC 5.3.1.9). Catalysed by glucose-6-phosphate isomerase: pgi.
  D-Gluconic acid => 6-Phospho-D-gluconate. ATP + D-Gluconic acid <=> ADP + 6-Phospho-D-gluconate (R01737, EC 2.7.1.12). Catalysed by gluconokinase: Drose_10945.
  alpha-D-Ribose 1-phosphate <=> D-Ribose 5-phosphate (R01057, EC 5.4.2.2). Catalysed by phosphoglucomutase: pgm (Drose_19830).
  2-Deoxy-D-ribose 5-phosphate <=> D-Glyceraldehyde 3-phosphate. 2-Deoxy-D-ribose 5-phosphate <=> D-Glyceraldehyde 3-phosphate + Acetaldehyde (R01066, EC 4.1.2.4). Catalysed by deoxyribose-phosphate aldolase: deoC (Drose_04590), deoC (Drose_25455).

The pathway described above: Pentose phosphate pathway - Dactylosporangium roseum
KEGG pathway dros00030
Class: Metabolism > Carbohydrate metabolism

Modules complete in this genome:
  Pentose phosphate pathway, non-oxidative phase, fructose-6P => ribose-5P (M00007)
